# Galactose metabolism - Tigriopus californicus (tidepool copepod)
KEGG pathway tcf00052
Organism: Tigriopus californicus (tidepool copepod) (Eukaryotes > Animals > other Arthropods > Crustaceans)
Derived from the reference map by orthology, which does not show that the pathway is active here.
Only part of this genome's gene assignments is listed here.
Class: Metabolism > Carbohydrate metabolism

## Galactose degradation, Leloir pathway, galactose => alpha-D-glucose-1P (module M00632, complete in this genome)
1. D-Galactose <=> alpha-D-Galactose (R10619, EC 5.1.3.3). Catalysed by aldose 1-epimerase: 131877236.
2. alpha-D-Galactose => alpha-D-Galactose 1-phosphate. ATP + alpha-D-Galactose <=> ADP + alpha-D-Galactose 1-phosphate (R01092, EC 2.7.1.6). Catalysed by galactokinase: 131886326.
3. alpha-D-Galactose 1-phosphate + UDP-glucose <=> UDP-alpha-D-galactose + D-Glucose 1-phosphate. UDP-glucose + alpha-D-Galactose 1-phosphate <=> D-Glucose 1-phosphate + UDP-alpha-D-galactose (R00955, EC 2.7.7.12). Catalysed by UDPglucose--hexose-1-phosphate uridylyltransferase: Galt (131886291).
4. UDP-alpha-D-galactose <=> UDP-glucose. Reaction R00291.

## Further reactions
D-Tagatose 6-phosphate <=> D-Tagatose 1,6-bisphosphate. D-Tagatose 6-phosphate + ATP <=> D-Tagatose 1,6-bisphosphate + ADP (R03236, EC 2.7.1.11). Catalysed by 6-phosphofructokinase 1: Pfk (131889496).
D-Tagatose 6-phosphate <=> D-Tagatose 1,6-bisphosphate. CTP + D-Tagatose 6-phosphate <=> CDP + D-Tagatose 1,6-bisphosphate (R03237, EC 2.7.1.11). Catalysed by 6-phosphofructokinase 1: Pfk.
D-Tagatose 6-phosphate <=> D-Tagatose 1,6-bisphosphate. UTP + D-Tagatose 6-phosphate <=> UDP + D-Tagatose 1,6-bisphosphate (R03238, EC 2.7.1.11). Catalysed by 6-phosphofructokinase 1: Pfk.
D-Tagatose 6-phosphate <=> D-Tagatose 1,6-bisphosphate. ITP + D-Tagatose 6-phosphate <=> IDP + D-Tagatose 1,6-bisphosphate (R03239, EC 2.7.1.11). Catalysed by 6-phosphofructokinase 1: Pfk.
UDP-alpha-D-galactose => Lactose. UDP-alpha-D-galactose + D-Glucose <=> UDP + Lactose (R00503, EC 2.4.1.22). Catalysed by beta-1,4-galactosyltransferase 1: 131884164.
Lactose => alpha-D-Glucose + D-Galactose. Lactose + H2O <=> alpha-D-Glucose + D-Galactose (R01678, EC 3.2.1.23). Catalysed by beta-galactosidase: 131886341, 131886342.
alpha-D-Glucose <=> alpha-D-Glucose 6-phosphate. ATP + alpha-D-Glucose <=> ADP + alpha-D-Glucose 6-phosphate (R01786, EC 2.7.1.1). Catalysed by hexokinase: Hex-A (131879841), 131881997, 131882103, 131883864, 131888845, 131890255.
alpha-D-Glucose 6-phosphate <=> alpha-D-Glucose. alpha-D-Glucose 6-phosphate + H2O <=> alpha-D-Glucose + Orthophosphate (R01788, EC 3.1.3.9). Catalysed by glucose-6-phosphatase: G6P (131893588).
alpha-D-Galactosyl-(1->3)-1D-myo-inositol <=> D-Galactose + myo-Inositol. alpha-D-Galactosyl-(1->3)-1D-myo-inositol + H2O <=> myo-Inositol + D-Galactose (R01194, EC 3.2.1.22). Catalysed by alpha-galactosidase: 131883741.
Raffinose => Sucrose. Raffinose + H2O <=> D-Galactose + Sucrose (R01103, EC 3.2.1.22). Catalysed by alpha-galactosidase: 131883741.
Sucrose => D-Glucose + D-Fructose. Sucrose + H2O <=> D-Fructose + D-Glucose (R00801, EC 3.2.1.20). Catalysed by alpha-glucosidase: 131877192, 131877897, 131883539.
Melibiose => D-Galactose + D-Glucose. Melibiose + H2O <=> D-Galactose + D-Glucose (R01101, EC 3.2.1.22). Catalysed by alpha-galactosidase: 131883741.
Stachyose => D-Galactose + Raffinose. Stachyose + H2O <=> Raffinose + D-Galactose (R03634, EC 3.2.1.22). Catalysed by alpha-galactosidase: 131883741.
D-Gal alpha 1->6D-Gal alpha 1->6D-Glucose => Melibiose + D-Galactose. D-Gal alpha 1->6D-Gal alpha 1->6D-Glucose + H2O <=> D-Galactose + Melibiose (R05549, EC 3.2.1.22). Catalysed by alpha-galactosidase: 131883741.
D-Glucose 1-phosphate <=> UDP-glucose. UTP + D-Glucose 1-phosphate <=> Diphosphate + UDP-glucose (R00289, EC 2.7.7.9). Catalysed by UTP--glucose-1-phosphate uridylyltransferase: UGP (131890320).
D-Glucose 1-phosphate <=> alpha-D-Glucose 6-phosphate (R00959, EC 5.4.2.2). Catalysed by phosphoglucomutase: Pgm1 (131877162); phosphoglucomutase / phosphopentomutase: Pgm2a (131888156).
3-beta-D-Galactosyl-sn-glycerol <=> Glycerol + D-Galactose. 3-beta-D-Galactosyl-sn-glycerol + H2O <=> D-Galactose + Glycerol (R01104, EC 3.2.1.22). Catalysed by alpha-galactosidase: 131883741.
Epimelibiose <=> D-Mannose + D-Galactose. Epimelibiose + H2O <=> D-Mannose + D-Galactose (R01329, EC 3.2.1.22). Catalysed by alpha-galactosidase: 131883741.
Melibiitol <=> D-Sorbitol + D-Galactose. Melibiitol + H2O <=> D-Sorbitol + D-Galactose (R02926, EC 3.2.1.22). Catalysed by alpha-galactosidase: 131883741.

## Modules complete in this genome
Galactose degradation, Leloir pathway, galactose => alpha-D-glucose-1P (M00632)
UDP-Gal biosynthesis, Gal => UDP-Gal (M00554)
